# Protein translocation > chloroplast > inner envelope TIC translocation system > redox regulon complex > component Tic62

Organism: Phyllostachys edulis
Source: MapMan bin assignment (PLAZA 5.0)

Genes assigned to this bin (1):
- PH02Gene37798

Identifier: 23.1.3.5.3
Parent bin: Protein translocation > chloroplast > inner envelope TIC translocation system > redox regulon complex
